Isopentenyl diphosphate biosynthesis via mevalonate pathway in Sinocyclocheilus grahami

Class: Isoprenoid biosynthesis. Proteins placed by automatic annotation (unreviewed entries).

Sub-pathway: isopentenyl diphosphate from (R)-mevalonate
Step 1 of 3: mevalonate kinase (EC 2.7.1.36). Genes: mvk (A0A672PMY4)
  (R)-mevalonate + ATP = (R)-5-phosphomevalonate + ADP + H(+) [RHEA:17065]
Step 2 of 3: phosphomevalonate kinase (EC 2.7.4.2). Genes: pmvk (A0A672REI3)
  (R)-5-phosphomevalonate + ATP = (R)-5-diphosphomevalonate + ADP [RHEA:16341]

Not placed at a step:
Other members. Genes: ENSSGRG00000006398.1 (A0A672KDM3), ENSSGRG00000019540.1 (A0A672MCR6), ENSSGRG00000053564.1 (A0A672T387)
